Path2Models BMID000000141970: Carbon fixation pathways in prokaryotes
Organism: Cryptosporidium hominis TU502
15 reactions and 7 genes.
The model assigns no subsystems; reactions are grouped by the KEGG pathway of their KEGG reaction, so a group may be only a fragment of its pathway. Arrows are two-way because the pipeline did not curate directions.

1. (S)-3-Hydroxybutanoyl-CoA:NAD+ oxidoreductase (MNXR2899_i), EC 1.1.1.157, 1.1.1.211, 1.1.1.35
   H(+) + NADH(2-) + acetoacetyl-CoA(4-) ⇌ (S)-3-hydroxybutanoyl-CoA(4-) + NAD(+)  (intracellular)
   Genes: Chro.30048 [Chro_30048]

2. 5-methyltetrahydrofolate:NAD+ oxidoreductase (MNXR3644_i), EC 1.5.1.20
   H(+) + NADH(2-) + (6R)-5,10-methylenetetrahydrofolate ⇌ 5-methyltetrahydrofolate(2-) + NAD(+)  (intracellular)

3. (S)-malate:NAD+ oxidoreductase (MNXR3464_i), EC 1.1.1.299, 1.1.1.37, 1.1.1.38
   H(+) + NADH(2-) + oxaloacetate ⇌ NAD(+) + (S)-malate  (intracellular)
   Genes: MetaCyc_CHRO_70062_MONOMER

4. (S)-malate hydro-lyase (fumarate-forming) (MNXR2338_i), EC 4.2.1.2
   H2O + fumarate(2-) ⇌ (S)-malate  (intracellular)

5. phosphate:oxaloacetate carboxy-lyase (adding phosphate;phosphoenolpyruvate-forming) (MNXR4381_i), EC 4.1.1.31
   H(+) + oxaloacetate + phosphate ⇌ CO(2) + H2O + phosphoenolpyruvate  (intracellular)
   Genes: Chro.50389 [Chro_50389]

6. ATP:pyruvate,water phosphotransferase (MNXR4414_i), EC 2.7.9.2
   H2O + pyruvate + ATP ⇌ 2 H(+) + AMP + phosphoenolpyruvate + phosphate  (intracellular)
   Genes: Chro.10234 [Chro_10234]

7. Acetyl-CoA:carbon-dioxide ligase (ADP-forming) (MNXR358_i), EC 6.4.1.2
   H(+) + malonyl-CoA(5-) + ADP + phosphate ⇌ acetyl-CoA(4-) + ATP + bicarbonate  (intracellular)
   Genes: Chro.80425 [Chro_80425]

8. Acetate:CoA ligase (AMP-forming) (MNXR453_i), EC 6.2.1.1
   diphosphate(3-) + AMP + acetyl-CoA(4-) ⇌ CoA + acetate + ATP  (intracellular)
   Genes: Chro.10418 [Chro_10418] or MetaCyc_CHRO_10418_MONOMER

9. ATP:acetate phosphotransferase (MNXR390_i), EC 2.7.2.1, 2.7.2.15
   acetyl phosphate(2-) + ADP ⇌ acetate + ATP  (intracellular)

10. (3S)-3-carboxy-3-hydroxypropanoyl-CoA glyoxylate-lyase (acetyl-CoA-forming) (MNXR7109_i), EC 4.1.3.24
   acetyl-CoA(4-) + glyoxylate ⇌ (S)-malyl-CoA  (intracellular)

11. acetyl-CoA:phosphate acetyltransferase (MNXR4502_i), EC 2.3.1.8
   CoA + acetyl phosphate(2-) ⇌ acetyl-CoA(4-) + phosphate  (intracellular)

12. Formate:tetrahydrofolate ligase (ADP-forming) (MNXR2319_i), EC 3.5.4.9, 6.3.4.3
   ATP + formate + (6S)-5,6,7,8-tetrahydrofolate ⇌ 10-formyltetrahydrofolate(2-) + ADP + phosphate  (intracellular)

13. 5,10-Methenyltetrahydrofolate 5-hydrolase (decyclizing) (MNXR3641_i), EC 3.5.4.9, 6.3.4.3
   H2O + (6R)-5,10-methenyltetrahydrofolate ⇌ H(+) + 10-formyltetrahydrofolate(2-)  (intracellular)

14. citrate hydro-lyase (cis-aconitate-forming) (MNXR443_i), EC 4.2.1.3, 4.2.1.4
   H2O + cis-aconitate(3-) ⇌ citrate  (intracellular)

15. 5,10-methylenetetrahydrofolate:NADP+ oxidoreductase (MNXR3642_i), EC 1.5.1.5
   (6R)-5,10-methylenetetrahydrofolate + NADP(+) ⇌ (6R)-5,10-methenyltetrahydrofolate + NADPH  (intracellular)